One subsystem of Corynebacterium-Pseudopelargi (paromita98/RECONSTRUCTION-OF-GENOME-SCALE-METABOLIC-MODEL), a genome-scale metabolic model of Corynebacterium pseudopelargi: 43 reactions and 10 genes.

1. 2-phospho-D-glycerate hydro-lyase (phosphoenolpyruvate-forming), EC 4.2.1.11
   2-Phospho-D-glycerate <=> H2O + Phosphoenolpyruvate  (cytosol)
   Genes: NZ_CP033898_1_1588086_1586815
   KEGG R00658; MetaNetX MNXR97932

2. ATP:pyruvate 2-O-phosphotransferase, EC 2.7.1.40
   H+ + ADP + Phosphoenolpyruvate => Pyruvate + ATP  (cytosol)
   Genes: NZ_CP033898_1_867571_868974
   KEGG R00200; MetaNetX MNXR103371

3. ATP:pyruvate,water phosphotransferase, EC 2.7.9.2
   H2O + Pyruvate + ATP => Phosphate + 3 H+ + AMP + Phosphoenolpyruvate  (cytosol)
   KEGG R00199; MetaNetX MNXR103140

4. GTP:pyruvate 2-O-phosphotransferase, EC 2.7.1.40
   H+ + Phosphoenolpyruvate + GDP => Pyruvate + GTP  (cytosol)
   Genes: NZ_CP033898_1_867571_868974
   KEGG R00430; MetaNetX MNXR100460

5. CTP:pyruvate 2-O-phosphotransferase, EC 2.7.1.40
   H+ + Phosphoenolpyruvate + CDP => Pyruvate + CTP  (cytosol)
   Genes: NZ_CP033898_1_867571_868974
   KEGG R00572; MetaNetX MNXR103373

6. CTP:D-fructose-6-phosphate 1-phosphotransferase, EC 2.7.1.11
   CTP + D-fructose-6-phosphate => H+ + CDP + D-fructose-1,6-bisphosphate  (cytosol)
   Genes: NZ_CP033898_1_1399711_1398686
   KEGG R00767; MetaNetX MNXR106674

7. D-Fructose-1,6-bisphosphate 1-phosphohydrolase, EC 3.1.3.11
   H2O + D-fructose-1,6-bisphosphate => Phosphate + D-fructose-6-phosphate  (cytosol)
   Genes: NZ_CP033898_1_1565803_1566744
   KEGG R00762; MetaNetX MNXR106670

8. ATP:D-fructose-6-phosphate 1-phosphotransferase, EC 2.7.1.11
   ATP + D-fructose-6-phosphate => H+ + ADP + D-fructose-1,6-bisphosphate  (cytosol)
   Genes: NZ_CP033898_1_1399711_1398686
   KEGG R00756; MetaNetX MNXR106666

9. D-fructose-1,6-bisphosphate D-glyceraldehyde-3-phosphate-lyase (glycerone-phosphate-forming), EC 4.1.2.13, 4.1.2.7
   D-fructose-1,6-bisphosphate <=> Glycerone-phosphate + Glyceraldehyde3-phosphate  (cytosol)
   KEGG R01068; MetaNetX MNXR99459

10. D-glyceraldehyde-3-phosphate aldose-ketose-isomerase, EC 5.3.1.1
   Glyceraldehyde3-phosphate <=> Glycerone-phosphate  (cytosol)
   Genes: NZ_CP033898_1_1140176_1140943
   KEGG R01015; MetaNetX MNXR104918

11. Sedoheptulose 1,7-bisphosphate D-glyceraldehyde-3-phosphate-lyase, EC 4.1.2.13, 4.1.2.7
   Sedoheptulose 1,7-bisphosphate <=> Glycerone-phosphate + D-Erythrose4-phosphate  (cytosol)
   KEGG R01829; MetaNetX MNXR99461

12. D-Fructose 1-phosphate D-glyceraldehyde-3-phosphate-lyase, EC 4.1.2.13, 4.1.2.7
   D-fructose-1-phosphate <=> Glycerone-phosphate + D-Glyceraldehyde  (cytosol)
   KEGG R02568; MetaNetX MNXR99460

13. beta-D-fructose-1,6-bisphosphate D-glyceraldehyde-3-phosphate-lyase (glycerone-phosphate-forming), EC 4.1.2.13, 4.1.2.7
   1,6-di-O-phosphonato-beta-D-fructofuranose <=> Glycerone-phosphate + Glyceraldehyde3-phosphate  (cytosol)

14. D-Glyceraldehyde-3-phosphate:NAD+ oxidoreductase(phosphorylating), EC 1.2.1.12
   Phosphate + NAD + Glyceraldehyde3-phosphate <=> H+ + NADH + 1,3-Bisphospho-D-glycerate  (cytosol)
   Genes: NZ_CP033898_1_1137636_1138616 or NZ_CP033898_1_1609410_1610819
   KEGG R01061; MetaNetX MNXR100040

15. ATP:3-phospho-D-glycerate 1-phosphotransferase, EC 2.7.2.3
   ATP + 3-Phosphoglycerate <=> ADP + 1,3-Bisphospho-D-glycerate  (cytosol)
   Genes: NZ_CP033898_1_1138894_1140102
   KEGG R01512; MetaNetX MNXR102538

16. UTP:D-fructose-6-phosphate 1-phosphotransferase, EC 2.7.1.11
   UTP + D-fructose-6-phosphate => H+ + UDP + D-fructose-1,6-bisphosphate  (cytosol)
   Genes: NZ_CP033898_1_1399711_1398686
   KEGG R00769; MetaNetX MNXR106676

17. ITP:D-fructose-6-phosphate 1-phosphotransferase, EC 2.7.1.11
   ITP + D-fructose-6-phosphate => H+ + IDP + D-fructose-1,6-bisphosphate  (cytosol)
   Genes: NZ_CP033898_1_1399711_1398686
   KEGG R00770; MetaNetX MNXR106677

18. ITP:pyruvate 2-O-phosphotransferase, EC 2.7.1.40
   H+ + Phosphoenolpyruvate + IDP => Pyruvate + ITP  (cytosol)
   Genes: NZ_CP033898_1_867571_868974
   KEGG R00724; MetaNetX MNXR103374

19. ITP:Sedoheptulose 7-phosphate 1-phosphotransferase, EC 2.7.1.11
   ITP + Sedoheptulose7-phosphate => H+ + IDP + Sedoheptulose 1,7-bisphosphate  (cytosol)
   Genes: NZ_CP033898_1_1399711_1398686

20. ITP:D-Tagatose 6-phosphate 1-phosphotransferase, EC 2.7.1.11
   ITP + D-Tagatose 6-phosphate => H+ + IDP + D-Tagatose 1,6-biphosphate  (cytosol)
   Genes: NZ_CP033898_1_1399711_1398686
   KEGG R03239; MetaNetX MNXR108041

21. ITP:D-fructose-6-phosphate 1-phosphotransferase, EC 2.7.1.11
   ITP + 6-O-phosphonato-beta-D-fructofuranose => H+ + IDP + 1,6-di-O-phosphonato-beta-D-fructofuranose  (cytosol)
   Genes: NZ_CP033898_1_1399711_1398686

22. beta-D-Fructose 1,6-bisphosphate 1-phosphohydrolase, EC 3.1.3.11
   H2O + 1,6-di-O-phosphonato-beta-D-fructofuranose => Phosphate + 6-O-phosphonato-beta-D-fructofuranose  (cytosol)
   Genes: NZ_CP033898_1_1565803_1566744

23. CTP:D-fructose-6-phosphate 1-phosphotransferase, EC 2.7.1.11
   CTP + 6-O-phosphonato-beta-D-fructofuranose => H+ + CDP + 1,6-di-O-phosphonato-beta-D-fructofuranose  (cytosol)
   Genes: NZ_CP033898_1_1399711_1398686

24. Fructose-bisphosphatase, EC 3.1.3.11
   H2O + 1,6-di-O-phosphonato-beta-D-fructofuranose => Phosphate + D-fructose-6-phosphate  (cytosol)
   Genes: NZ_CP033898_1_1565803_1566744

25. D-glucose-6-phosphate aldose-ketose-isomerase, EC 5.3.1.9
   D-glucose-6-phosphate <=> D-fructose-6-phosphate  (cytosol)
   Genes: NZ_CP033898_1_1668844_1670478
   KEGG R00771; MetaNetX MNXR106678

26. beta-D-Glucose 6-phosphate ketol-isomerase, EC 5.3.1.9
   beta-D-Glucose 6-phosphate <=> D-fructose-6-phosphate  (cytosol)
   Genes: NZ_CP033898_1_1668844_1670478

27. UTP:D-fructose-6-phosphate 1-phosphotransferase, EC 2.7.1.11
   UTP + 6-O-phosphonato-beta-D-fructofuranose => H+ + UDP + 1,6-di-O-phosphonato-beta-D-fructofuranose  (cytosol)
   Genes: NZ_CP033898_1_1399711_1398686

28. alpha-D-Glucose 6-phosphate ketol-isomerase, EC 5.3.1.9
   6-O-phosphonato-alpha-D-glucopyranose <=> 6-O-phosphonato-beta-D-fructofuranose  (cytosol)
   Genes: NZ_CP033898_1_1668844_1670478

29. ATP:D-fructose-6-phosphate 1-phosphotransferase, EC 2.7.1.11
   ATP + 6-O-phosphonato-beta-D-fructofuranose => H+ + ADP + 1,6-di-O-phosphonato-beta-D-fructofuranose  (cytosol)
   Genes: NZ_CP033898_1_1399711_1398686

30. CTP:Sedoheptulose 7-phosphate 1-phosphotransferase, EC 2.7.1.11
   CTP + Sedoheptulose7-phosphate => H+ + CDP + Sedoheptulose 1,7-bisphosphate  (cytosol)
   Genes: NZ_CP033898_1_1399711_1398686

31. CTP:D-Tagatose 6-phosphate 1-phosphotransferase, EC 2.7.1.11
   CTP + D-Tagatose 6-phosphate => H+ + CDP + D-Tagatose 1,6-biphosphate  (cytosol)
   Genes: NZ_CP033898_1_1399711_1398686
   KEGG R03237; MetaNetX MNXR108039

32. UTP:pyruvate 2-O-phosphotransferase, EC 2.7.1.40
   H+ + UDP + Phosphoenolpyruvate => Pyruvate + UTP  (cytosol)
   Genes: NZ_CP033898_1_867571_868974
   KEGG R00659; MetaNetX MNXR103372

33. UTP:Sedoheptulose 7-phosphate 1-phosphotransferase, EC 2.7.1.11
   UTP + Sedoheptulose7-phosphate => H+ + UDP + Sedoheptulose 1,7-bisphosphate  (cytosol)
   Genes: NZ_CP033898_1_1399711_1398686

34. UTP:D-Tagatose 6-phosphate 1-phosphotransferase, EC 2.7.1.11
   UTP + D-Tagatose 6-phosphate => H+ + UDP + D-Tagatose 1,6-biphosphate  (cytosol)
   Genes: NZ_CP033898_1_1399711_1398686
   KEGG R03238; MetaNetX MNXR108040

35. dATP:pyruvate 2-O-phosphotransferase, EC 2.7.1.40
   H+ + Phosphoenolpyruvate + dADP => Pyruvate + dATP  (cytosol)
   Genes: NZ_CP033898_1_867571_868974
   KEGG R01138; MetaNetX MNXR97145

36. dGTP:pyruvate 2-O-phosphotransferase, EC 2.7.1.40
   H+ + Phosphoenolpyruvate + dGDP => Pyruvate + dGTP  (cytosol)
   Genes: NZ_CP033898_1_867571_868974
   KEGG R01858; MetaNetX MNXR95613

37. NTP:pyruvate O2-phosphotransferase, EC 2.7.1.40
   H+ + Phosphoenolpyruvate + NDP => Pyruvate + NTP  (cytosol)
   Genes: NZ_CP033898_1_867571_868974
   KEGG R02320; MetaNetX MNXR107441

38. 2,3-bisphospho-D-glycerate 2-phosphohydrolase, EC 5.4.2.11, 3.1.3.13
   H2O + DPG => Phosphate + 2 H+ + 3-Phosphoglycerate  (cytosol)
   Genes: NZ_CP033898_1_2128075_2127377

39. 2-Phospho-D-glycerate 2,3-phosphomutase, EC 5.4.2.11, 3.1.3.13
   2-Phospho-D-glycerate <=> 3-Phosphoglycerate  (cytosol)
   Genes: NZ_CP033898_1_2128075_2127377
   KEGG R01518; MetaNetX MNXR102547

40. ATP:Sedoheptulose 7-phosphate 1-phosphotransferase, EC 2.7.1.11
   ATP + Sedoheptulose7-phosphate => H+ + ADP + Sedoheptulose 1,7-bisphosphate  (cytosol)
   Genes: NZ_CP033898_1_1399711_1398686
   KEGG R01843; MetaNetX MNXR102510

41. alpha-D-Glucose 6-phosphate ketol-isomerase, EC 5.3.1.9
   D-glucose-6-phosphate <=> beta-D-Glucose 6-phosphate  (cytosol)
   Genes: NZ_CP033898_1_1668844_1670478

42. ATP:D-tagatose-6-phosphate 1-phosphotransferase, EC 2.7.1.11
   ATP + D-Tagatose 6-phosphate => H+ + ADP + D-Tagatose 1,6-biphosphate  (cytosol)
   Genes: NZ_CP033898_1_1399711_1398686
   KEGG R03236; MetaNetX MNXR102509

43. 3-Phospho-D-erythronate hydro-lyase, EC 4.2.1.11
   3-Phospho-D-erythronate <=> H2O + Phosphoenol-4-deoxy-3-tetrulosonate  (cytosol)
   Genes: NZ_CP033898_1_1588086_1586815
   KEGG R04206; MetaNetX MNXR108733

Genes: NZ_CP033898_1_867571_868974, NZ_CP033898_1_1588086_1586815, NZ_CP033898_1_1399711_1398686, NZ_CP033898_1_1565803_1566744, NZ_CP033898_1_1668844_1670478, NZ_CP033898_1_1140176_1140943, NZ_CP033898_1_1137636_1138616, NZ_CP033898_1_1609410_1610819, NZ_CP033898_1_1138894_1140102, NZ_CP033898_1_2128075_2127377

Subsystem: glycolysis I (from glucose 6-phosphate)